Acarbose and validamycin biosynthesis - Microbacterium hominis
KEGG pathway mhos00525
Organism: Microbacterium hominis (Prokaryotes > Bacteria > Actinomycetota > Microbacterium)
Derived from the reference map by orthology, which does not show that the pathway is active here.
Class: Metabolism > Biosynthesis of other secondary metabolites

Reactions:
* D-Glucose 1-phosphate => dTDP-glucose. dTTP + D-Glucose 1-phosphate <=> Diphosphate + dTDP-glucose (R02328, EC 2.7.7.24). Catalysed by glucose-1-phosphate thymidylyltransferase: rfbA (CXR34_13785).
* dTDP-glucose => dTDP-4-oxo-6-deoxy-D-glucose. dTDP-glucose <=> dTDP-4-oxo-6-deoxy-D-glucose + H2O (R06513, EC 4.2.1.46). Catalysed by dTDP-glucose 4,6-dehydratase: rfbB (CXR34_13790).

Compounds on the reference map, across all species:
D-Glucose 1-phosphate; dTDP-glucose; dTDP-4-amino-4,6-dideoxy-D-glucose; Acarbose; dTDP-4-oxo-6-deoxy-D-glucose; Validamycin A; 2-epi-5-epi-Valiolone; 2-epi-5-epi-Valiolone 7-phosphate; 5-epi-Valiolone 7-phosphate; 5-epi-Valiolone; 2-Keto-5-epi-valiolone; Valienone; Valienone 7-phosphate; Salbostatin; Cetoniacytone A; Validoxylamine A; alpha-D-Sedoheptulopyranose 7-phosphate; Acarbose 7IV-phosphate; 5-epi-Valiolol 7-phosphate; 1-epi-Valienol 7-phosphate; 1,7-Diphospho-1-epi-valienol; NDP-1-epi-valienol 7-phosphate; dTDP-acarviose-7-phosphate; 1-epi-Valienol 1-phosphate; NDP-1-epi-valienol; Salbostatin 6'-phosphate; Validamine 7-phosphate; Validone 7-phosphate; Validoxylamine A 7'-phosphate; 2-Amino-5-epi-valiolone; 2-Aminovalienone; Cetoniacytone B; Validamycin B; Valienol 1-phosphate; GDP-valienol; Valienol 7-phosphate

Related pathways:
* Pentose phosphate pathway; Amino sugar and nucleotide sugar metabolism
